Aliivibrio_sp__A10_bc56__testmultiplegenomes_RAST_fbamodel_SEED_model (TheMEMOLab/SalmonMicrobialGenomeAtlas_SMGA): Biotin metabolism
Organism: Aliivibrio sp.
7 reactions and 6 genes.
The model file names no subsystems; reactions are grouped by the subsystem or pathway that their identifiers have in BiGG, VMH, KEGG or MetaCyc, so a group may be only a fragment of its pathway.

reaction | equation | compartment | EC | gene rule | PMID
Biotin sulfoxide reductase | NADPH + H+ + d-biotin d-sulfoxide => H2O + NADP + BIOT | cytosol_0 | - | Aliivibrio_sp._A10_bc56__testmultiplegenomes.RAST.CDS.3875 or Aliivibrio_sp._A10_bc56__testmultiplegenomes.RAST.CDS.3875 | -
Biotin:CoA ligase (AMP-forming) | ATP + BIOT => PPi + Biotinyl-5-AMP | cytosol_0 | 6.2.1.11, 6.3.4.10, 6.3.4.11 | Aliivibrio_sp._A10_bc56__testmultiplegenomes.RAST.CDS.925 | -
Biotinyl-5'-AMP:apo-[carboxylase] ligase (AMP-forming) | Biotinyl-5-AMP + Apo-[carboxylase] <=> AMP + H+ + Holo-[carboxylase] | cytosol_0 | 6.3.4.10, 6.3.4.11, 6.3.4.15 | Aliivibrio_sp._A10_bc56__testmultiplegenomes.RAST.CDS.925 | -
6 Carboxyhexanoyl CoA L alanine C carboxyhexanoyltransferase decarboxylating | L-Alanine + H+ + Pimeloyl-CoA => CoA + CO2 + 8-Amino-7-oxononanoate | cytosol_0 | 2.3.1.47 | Aliivibrio_sp._A10_bc56__testmultiplegenomes.RAST.CDS.3645 | -
S-Adenosyl-L-methionine:8-amino-7-oxononanoate aminotransferase | S-Adenosyl-L-methionine + 8-Amino-7-oxononanoate <=> 7-8-Diaminononanoate + S-Adenosyl-4-methylthio-2-oxobutanoate | cytosol_0 | 2.6.1.62 | Aliivibrio_sp._A10_bc56__testmultiplegenomes.RAST.CDS.3647 | -
7,8-Diaminononanoate:carbon-dioxide cyclo-ligase | ATP + CO2 + 7-8-Diaminononanoate => ADP + Phosphate + 3 H+ + Dethiobiotin | cytosol_0 | 6.3.3.3 | Aliivibrio_sp._A10_bc56__testmultiplegenomes.RAST.CDS.3643 | -
pimelyl acyl carrier protein methyl ester hydrolase | H2O + O-[S-(6-methoxycarbonylhexanoyl)pantetheine-4'-phosphoryl]-L-serine(1-) residue <=> Methanol + 7-Hydroxy-7-oxoheptanoyl-[acyl-carrier protein] | cytosol_0 | 3.1.1.85 | Aliivibrio_sp._A10_bc56__testmultiplegenomes.RAST.CDS.1179 | -